Valine, leucine, and isoleucine metabolism in Nocardioides dokdonensis FR1436
Subsystem of EMBL GEMs Nocardioides dokdonensis FR1436, a genome-scale metabolic model of Nocardioides dokdonensis FR1436. It holds 19 reactions and 17 genes.
The model file names no subsystems; reactions are grouped by the subsystem or pathway that their identifiers have in BiGG, VMH, KEGG or MetaCyc, so a group may be only a fragment of its pathway.

- H2O + (S)-3-Hydroxyisobutyryl-CoA -> CoA + H+ + 3-Hydroxy-2-methylpropanoate in the cytosol. 3-hydroxyisobutyryl-CoA hydrolase (EC 3.1.2.4), no gene assigned.
- NAD+ + 3-Hydroxy-2-methylpropanoate -> H+ + NADH + (S)-Methylmalonate semialdehyde in the cytosol. 3-hydroxyisobutyrate dehydrogenase (EC 1.1.1.35), no gene assigned.
- H+ + 2 Pyruvate -> (S)-2-Acetolactate + CO2 in the cytosol. Acetolactate synthase (EC 2.2.1.6), encoded by (WP_068109983.1 and WP_068113552.1) or (WP_068109983.1 and WP_084527529.1).
- (R)-2,3-Dihydroxy-3-methylbutanoate + NADP+ <-> (S)-2-Acetolactate + H+ + NADPH in the cytosol. Ketol-acid reductoisomerase (2,3-dihydroxy-3-methylbutanoate) (EC 1.1.1.86), encoded by WP_068109986.1.
- O2 + 2 Isobutyryl-CoA -> 2 H2O + 2 2-Methylprop-2-enoyl-CoA in the cytosol. Acyl CoA dehydrogenase  isobutyryl CoA (EC 1.3.99.2), encoded by WP_068106186.1 or WP_084526977.1.
- (R)-2,3-Dihydroxy-3-methylbutanoate -> 3-Methyl-2-oxobutanoate + H2O in the cytosol. Dihydroxy-acid dehydratase (2,3-dihydroxy-3-methylbutanoate) (EC 4.2.1.9), encoded by WP_068109966.1.
- 3-Methyl-2-oxobutanoate + Acetyl-CoA + H2O -> 3-Carboxy-3-hydroxy-4-methylpentanoate + CoA + H+ in the cytosol. 2-isopropylmalate synthase (EC 2.3.3.13), encoded by WP_068110029.1 or WP_068113128.1.
- 2-Isopropylmaleate + H2O <-> 3-Carboxy-3-hydroxy-4-methylpentanoate in the cytosol. 2-isopropylmalate hydratase (EC 4.2.1.33), encoded by WP_068114827.1 and WP_068114829.1.
- H2O + NAD+ + L-Valine <-> 3-Methyl-2-oxobutanoate + H+ + NADH + Ammonium in the cytosol. Valine dehydrogenase (EC 1.4.1.23, 1.4.1.9), encoded by WP_068114339.1.
- 2-Oxoglutarate + L-Valine <-> 3-Methyl-2-oxobutanoate + L-Glutamate in the cytosol. Valine transaminase (EC 2.6.1.6), encoded by WP_068111168.1 or WP_084527531.1.
- 2-Oxoglutarate + L-Isoleucine <-> (S)-3-Methyl-2-oxopentanoate + L-Glutamate in the cytosol. Isoleucine transaminase (EC 2.6.1.42), encoded by WP_068111168.1 or WP_084527531.1.
- 2-Oxoglutarate + L-Leucine <-> 4-Methyl-2-oxopentanoate + L-Glutamate in the cytosol. Leucine transaminase (EC 2.6.1.67), encoded by WP_068111168.1 or WP_084527531.1.
- H2O + L-Leucine + NAD+ <-> 4-Methyl-2-oxopentanoate + H+ + NADH + Ammonium in the cytosol. L leucine dehydrogenase (EC 1.4.1.9), encoded by WP_068114339.1.
- 3-Carboxy-2-hydroxy-4-methylpentanoate + NAD+ -> 3-Carboxy-4-methyl-2-oxopentanoate + H+ + NADH in the cytosol. 3-isopropylmalate dehydrogenase (EC 1.1.1.85), encoded by WP_068110020.1.
- 3-Carboxy-4-methyl-2-oxopentanoate + H+ -> 4-Methyl-2-oxopentanoate + CO2 in the cytosol. 2-Oxo-4-methyl-3-carboxypentanoate decarboxylation (EC 1.1.1.85), spontaneous (no gene).
- 3-Carboxy-2-hydroxy-4-methylpentanoate <-> 2-Isopropylmaleate + H2O in the cytosol. 3-isopropylmalate dehydratase (EC 4.2.1.33), encoded by WP_068114827.1 and WP_068114829.1.
- L-Threonine -> 2-Oxobutanoate + Ammonium in the cytosol. L-threonine deaminase (EC 4.3.1.19), encoded by WP_068107789.1 or WP_068114703.1.
- 2-Oxobutanoate + H+ + Pyruvate -> (S)-2-Aceto-2-hydroxybutanoate + CO2 in the cytosol. 2-aceto-2-hydroxybutanoate synthase (EC 2.2.1.6), no gene assigned.
- (S)-2-Aceto-2-hydroxybutanoate + H+ + NADPH <-> (R)-2,3-Dihydroxy-3-methylpentanoate + NADP+ in the cytosol. Ketol-acid reductoisomerase (2-Acetolactate) (EC 1.1.1.86), encoded by WP_068109986.1.